A KEGG organism pathway
Organism: Moorena producens (Prokaryotes > Bacteria > Cyanobacteriota > Moorena)
Projected from a reference pathway through KEGG orthologs, so not all of it need apply to this organism.

## Reactions
- Anthraniloyl-CoA => 2-Methylquinolin-4-ol. Anthraniloyl-CoA + 2 Malonyl-CoA <=> 2-Methylquinolin-4-ol + 3 CO2 + 3 CoA (R12049, EC 2.3.1.-). Catalysed by acyl carrier protein: BJP34_21285, BJP34_10265, BJP34_10295.
- Prephenate => 3-[(4R)-4-Hydroxycyclohexa-1,5-dien-1-yl]-2-oxopropanoate. Prephenate <=> 3-[(4R)-4-Hydroxycyclohexa-1,5-dien-1-yl]-2-oxopropanoate + CO2 (R10934, EC 4.1.1.100). Catalysed by prephenate decarboxylase: BJP34_16215.
- 3-[(4R)-4-Hydroxycyclohexa-1,5-dien-1-yl]-2-oxopropanoate <=> 3-[(1E,4R)-4-Hydroxycyclohex-2-en-1-ylidene]-2-oxopropanoate (R11065, EC 5.3.3.19). Catalysed by 3-[(4R)-4-hydroxycyclohexa-1,5-dien-1-yl]-2-oxopropanoate isomerase: BJP34_16205.
- Phosphoenolpyruvate <=> 3-Phosphonopyruvate (R00661, EC 5.4.2.9). Catalysed by phosphoenolpyruvate phosphomutase: BJP34_15505.
- 3-Phosphonopyruvate => Phosphonoacetaldehyde. 3-Phosphonopyruvate <=> Phosphonoacetaldehyde + CO2 (R04053, EC 4.1.1.82). Catalysed by phosphonopyruvate decarboxylase: BJP34_15510.
- O-Phospho-L-serine => N-[(2S)-2-Amino-2-carboxyethyl]-L-glutamate. O-Phospho-L-serine + L-Glutamate <=> N-[(2S)-2-Amino-2-carboxyethyl]-L-glutamate + Orthophosphate (R11705, EC 2.5.1.140). Catalysed by N-(2-amino-2-carboxyethyl)-L-glutamate synthase: BJP34_29790.

This pathway is Biosynthesis of various antibiotics - Moorena producens.
KEGG pathway mpro00998
Class: Metabolism > Biosynthesis of other secondary metabolites
